AMP biosynthesis via de novo pathway in Lepidothrix coronata

Class: Purine metabolism. Proteins placed by automatic annotation (unreviewed entries).

Sub-pathway: AMP from IMP
Step 1 of 2: adenylosuccinate synthase (EC 6.3.4.4). Genes: ADSS (A0A6J0GK71), ADSSL1 (A0A6J0GM92)
  IMP + L-aspartate + GTP = N(6)-(1,2-dicarboxyethyl)-AMP + GDP + phosphate + 2 H(+) [RHEA:15753]
Step 2 of 2: adenylosuccinate lyase (EC 4.3.2.2). Genes: ADSL (A0A6J0I950)
  (2S)-2-[5-amino-1-(5-phospho-beta-D-ribosyl)imidazole-4-carboxamido]succinate = 5-amino-1-(5-phospho-beta-D-ribosyl)imidazole-4-carboxamide + fumarate [RHEA:23920]
  N(6)-(1,2-dicarboxyethyl)-AMP = fumarate + AMP [RHEA:16853]
